Organism: Marinococcus halophilus. Proteins placed by automatic annotation (unreviewed entries).

Sub-pathway: S-methyl-5-thio-alpha-D-ribose 1-phosphate from S-methyl-5'-thioadenosine (hydrolase route)
Step 1 of 2: adenosylhomocysteine nucleosidase (EC 3.2.2.9); methylthioadenosine nucleosidase (EC 3.2.2.16). Genes: mtnN (MHA01_16940, A0A510Y5Z6)
  S-methyl-5'-thioadenosine + H2O = 5-(methylsulfanyl)-D-ribose + adenine [RHEA:13617]
  S-adenosyl-L-homocysteine + H2O = S-(5-deoxy-D-ribos-5-yl)-L-homocysteine + adenine [RHEA:17805]
  5'-deoxyadenosine + H2O = 5-deoxy-D-ribose + adenine [RHEA:29859]

Pathway: L-methionine biosynthesis via salvage pathway (amino-acid biosynthesis) in Marinococcus halophilus.
